A KEGG organism pathway
Organism: Paramicrobacterium chengjingii (Prokaryotes > Bacteria > Actinomycetota > Paramicrobacterium)
Projected from a reference pathway through KEGG orthologs, so not all of it need apply to this organism.

## Reactions
  3-Hydroxyanthranilate => Cinnavalininate. 2 3-Hydroxyanthranilate + 4 Oxygen <=> Cinnavalininate + 2 Superoxide + 2 Hydrogen peroxide + 2 H+ (R02670, EC 1.11.1.6). Catalysed by catalase: HCR76_05945, HCR76_10675.
  Indole-3-acetaldehyde => Indole-3-acetate. Indole-3-acetaldehyde + NAD+ + H2O <=> Indole-3-acetate + NADH + H+ (R02678, EC 1.2.1.3). Catalysed by aldehyde dehydrogenase (NAD+): HCR76_05505, HCR76_09975.
  (Indol-3-yl)acetamide => Indole-3-acetate. (Indol-3-yl)acetamide + H2O <=> Indole-3-acetate + Ammonia (R03096, EC 3.5.1.4). Catalysed by amidase: HCR76_10455.
  3-Indoleacetonitrile => Indole-3-acetate. 3-Indoleacetonitrile + 2 H2O <=> Indole-3-acetate + Ammonia (R03093, EC 3.5.5.1). Catalysed by nitrilase: HCR76_05765.
  2-Oxoadipate => Glutaryl-CoA. 2-Oxoadipate + CoA + NAD+ <=> Glutaryl-CoA + CO2 + NADH + H+ (R01933, EC 1.2.1.-). Catalysed by dihydrolipoyl dehydrogenase: lpdA (HCR76_08600).
  Glutaryl-CoA => Crotonoyl-CoA. Glutaryl-CoA + Electron-transferring flavoprotein <=> Crotonoyl-CoA + Reduced electron-transferring flavoprotein + CO2 (R02488, EC 1.3.8.6). Catalysed by glutaryl-CoA dehydrogenase: HCR76_04370, HCR76_05015.
  Crotonoyl-CoA => (S)-3-Hydroxybutanoyl-CoA. (S)-3-Hydroxybutanoyl-CoA <=> Crotonoyl-CoA + H2O (R03026, EC 4.2.1.17). Catalysed by 3-hydroxyacyl-CoA dehydrogenase / enoyl-CoA hydratase / 3-hydroxybutyryl-CoA epimerase: HCR76_17135.
  (S)-3-Hydroxybutanoyl-CoA => Acetoacetyl-CoA. (S)-3-Hydroxybutanoyl-CoA + NAD+ <=> Acetoacetyl-CoA + NADH + H+ (R01975, EC 1.1.1.35). Catalysed by 3-hydroxyacyl-CoA dehydrogenase / enoyl-CoA hydratase / 3-hydroxybutyryl-CoA epimerase: HCR76_17135.
  Acetoacetyl-CoA => Acetyl-CoA. 2 Acetyl-CoA <=> CoA + Acetoacetyl-CoA (R00238, EC 2.3.1.9). Catalysed by acetyl-CoA C-acetyltransferase: HCR76_17140, HCR76_10100.
  5-Hydroxyindoleacetaldehyde => 5-Hydroxyindoleacetate. 5-Hydroxyindoleacetaldehyde + NAD+ + H2O <=> 5-Hydroxyindoleacetate + H+ + NADH (R04903, EC 1.2.1.3). Catalysed by aldehyde dehydrogenase (NAD+): HCR76_05505, HCR76_09975.

This pathway is Tryptophan metabolism - Paramicrobacterium chengjingii.
KEGG pathway mchn00380
Class: Metabolism > Amino acid metabolism
